A KEGG organism pathway
Organism: Sphingomonas taxi (Prokaryotes > Bacteria > Alphaproteobacteria > Sphingomonas)
Projected from a reference pathway through KEGG orthologs, so not all of it need apply to this organism.

[Reaction sequence 1]
(1) 5-Phospho-alpha-D-ribose 1-diphosphate <=> 1-(5-Phospho-D-ribosyl)-ATP. 1-(5-Phospho-D-ribosyl)-ATP + Diphosphate <=> ATP + 5-Phospho-alpha-D-ribose 1-diphosphate (R01071, EC 2.4.2.17). Catalysed by ATP phosphoribosyltransferase: hisG (MC45_09620); ATP phosphoribosyltransferase regulatory subunit: MC45_10420.
(2) 1-(5-Phospho-D-ribosyl)-ATP => Phosphoribosyl-AMP. 1-(5-Phospho-D-ribosyl)-ATP + H2O <=> Phosphoribosyl-AMP + Diphosphate (R04035, EC 3.6.1.31). Catalysed by phosphoribosyl-ATP pyrophosphohydrolase: MC45_10805.
(3) Phosphoribosyl-AMP => 5-(5-Phospho-D-ribosylaminoformimino)-1-(5-phosphoribosyl)-imidazole-4-carboxamide. Phosphoribosyl-AMP + H2O <=> 5-(5-Phospho-D-ribosylaminoformimino)-1-(5-phosphoribosyl)-imidazole-4-carboxamide (R04037, EC 3.5.4.19). Catalysed by phosphoribosyl-AMP cyclohydrolase: MC45_02465.
(4) 5-(5-Phospho-D-ribosylaminoformimino)-1-(5-phosphoribosyl)-imidazole-4-carboxamide <=> N-(5'-Phospho-D-1'-ribulosylformimino)-5-amino-1-(5''-phospho-D-ribosyl)-4-imidazolecarboxamide (R04640, EC 5.3.1.16). Catalysed by phosphoribosylformimino-5-aminoimidazole carboxamide ribotide isomerase: MC45_10790.
(5) N-(5'-Phospho-D-1'-ribulosylformimino)-5-amino-1-(5''-phospho-D-ribosyl)-4-imidazolecarboxamide => D-erythro-1-(Imidazol-4-yl)glycerol 3-phosphate. N-(5'-Phospho-D-1'-ribulosylformimino)-5-amino-1-(5''-phospho-D-ribosyl)-4-imidazolecarboxamide + L-Glutamine <=> D-erythro-1-(Imidazol-4-yl)glycerol 3-phosphate + 1-(5'-Phosphoribosyl)-5-amino-4-imidazolecarboxamide + L-Glutamate (R04558, EC 4.3.2.10). Catalysed by imidazole glycerol-phosphate synthase subunit HisF: MC45_10795; imidazole glycerol-phosphate synthase subunit HisH: MC45_10785.
(6) D-erythro-1-(Imidazol-4-yl)glycerol 3-phosphate => 3-(Imidazol-4-yl)-2-oxopropyl phosphate. D-erythro-1-(Imidazol-4-yl)glycerol 3-phosphate <=> 3-(Imidazol-4-yl)-2-oxopropyl phosphate + H2O (R03457, EC 4.2.1.19). Catalysed by imidazoleglycerol-phosphate dehydratase: MC45_10775.
(7) 3-(Imidazol-4-yl)-2-oxopropyl phosphate <=> L-Histidinol phosphate. L-Histidinol phosphate + 2-Oxoglutarate <=> 3-(Imidazol-4-yl)-2-oxopropyl phosphate + L-Glutamate (R03243, EC 2.6.1.9). Catalysed by histidinol-phosphate aminotransferase: MC45_14295.
(8) L-Histidinol phosphate => L-Histidinol. L-Histidinol phosphate + H2O <=> L-Histidinol + Orthophosphate (R03013, EC 3.1.3.15). Catalysed by histidinol-phosphatase: MC45_17495.
(9) L-Histidinol => L-Histidinal. L-Histidinol + NAD+ <=> L-Histidinal + NADH + H+ (R03012, EC 1.1.1.23). Catalysed by histidinol dehydrogenase: MC45_09625.
(10) L-Histidinal => L-Histidine. L-Histidinal + H2O + NAD+ <=> L-Histidine + NADH + H+ (R01163, EC 1.1.1.23). Catalysed by histidinol dehydrogenase: MC45_09625.

[Further reactions]
* L-Glutamate + L-Cysteine => gamma-L-Glutamyl-L-cysteine. ATP + L-Glutamate + L-Cysteine <=> ADP + Orthophosphate + gamma-L-Glutamyl-L-cysteine (R00894, EC 6.3.2.2). Catalysed by glutamate---cysteine ligase: MC45_03280.
* L-Histidine => Hercynine. L-Histidine + 3 S-Adenosyl-L-methionine + H+ <=> Hercynine + 3 S-Adenosyl-L-homocysteine (R01169, EC 2.1.1.44). Catalysed by L-histidine Nalpha-methyltransferase: MC45_13975.
* N-Methylhistamine => Methylimidazole acetaldehyde. N-Methylhistamine + H2O + Oxygen <=> Methylimidazole acetaldehyde + Ammonia + Hydrogen peroxide (R04674, EC 1.4.3.4). Catalysed by monoamine oxidase: MC45_06545, MC45_14400.

[Compounds on the reference map, across all species]
L-Glutamate; 2-Oxoglutarate; L-Aspartate; L-Cysteine; 5-Phospho-alpha-D-ribose 1-diphosphate; L-Histidine; Carnosine; Histamine; N-Formimino-L-glutamate; gamma-L-Glutamyl-L-cysteine; Urocanate; L-Histidinol; N-Formyl-L-aspartate; N-Formyl-L-glutamate; L-Histidinol phosphate; N(pi)-Methyl-L-histidine; beta-Alanyl-N(pi)-methyl-L-histidine; 3-(Imidazol-4-yl)-2-oxopropyl phosphate; L-Histidinal; 1-(5-Phospho-D-ribosyl)-ATP; Phosphoribosyl-AMP; Imidazole-4-acetate; Imidazol-5-yl-pyruvate; N-Formimino-L-aspartate; 4-Imidazolone-5-propanoate; 1-(5-Phosphoribosyl)imidazole-4-acetate; D-erythro-1-(Imidazol-4-yl)glycerol 3-phosphate; 1-(5'-Phosphoribosyl)-5-amino-4-imidazolecarboxamide; 5-(5-Phospho-D-ribosylaminoformimino)-1-(5-phosphoribosyl)-imidazole-4-carboxamide; N-(5'-Phospho-D-1'-ribulosylformimino)-5-amino-1-(5''-phospho-D-ribosyl)-4-imidazolecarboxamide; N-Methylhistamine; Imidazole-4-acetaldehyde; (1-Ribosylimidazole)-4-acetate; 4-Imidazolone-5-acetate; 4-(beta-Acetylaminoethyl)imidazole; Hydantoin-5-propionate; Imidazole lactate; Ergothioneine; Thiourocanic acid; 4-Oxoglutaramate; Hercynine; Methylimidazole acetaldehyde; Methylimidazoleacetic acid; N-Carbamyl-L-glutamate; Isoglutamine; Formylisoglutamine; Dihydrourocanate; S-(Hercyn-2-yl)-L-cysteine S-oxide; gamma-L-Glutamyl-S-(hercyn-2-yl)-L-cysteine S-oxide

Name of this pathway: Histidine metabolism - Sphingomonas taxi
KEGG pathway stax00340
Class: Metabolism > Amino acid metabolism

[Modules complete in this genome]
* Histidine biosynthesis, PRPP => histidine (M00026)

[Related pathways]
* Pentose phosphate pathway; Purine metabolism; Alanine, aspartate and glutamate metabolism
